Glutathione biosynthesis in Zostera marina

Class: Sulfur metabolism. Proteins placed by automatic annotation (unreviewed entries).

Sub-pathway: glutathione from L-cysteine and L-glutamate
Step 1 of 2: glutamate--cysteine ligase (EC 6.3.2.2). Genes: ZOSMA_129G00290 (A0A0K9PZI0)
  L-cysteine + L-glutamate + ATP = gamma-L-glutamyl-L-cysteine + ADP + phosphate + H(+) [RHEA:13285]
Step 2 of 2: glutathione synthase (EC 6.3.2.3). Genes: ZOSMA_89G00130 (A0A0K9NKC3)
  gamma-L-glutamyl-L-cysteine + glycine + ATP = glutathione + ADP + phosphate + H(+) [RHEA:13557]
